Glycolysis in Zhengella mangrovi

Class: Carbohydrate degradation. Proteins placed by automatic annotation (unreviewed entries).

Sub-pathway: D-glyceraldehyde 3-phosphate and glycerone phosphate from D-glucose
Step 2 of 4: glucose-6-phosphate isomerase (EC 5.3.1.9). Genes: pgi (CSC94_22825, A0A2G1QGS5)
  alpha-D-glucose 6-phosphate = beta-D-fructose 6-phosphate [RHEA:11816]
Step 3 of 4: diphosphate--fructose-6-phosphate 1-phosphotransferase (EC 2.7.1.90). Genes: CSC94_07870 (A0A2G1QQV8)
  beta-D-fructose 6-phosphate + diphosphate = beta-D-fructose 1,6-bisphosphate + phosphate + H(+) [RHEA:13613]
Step 4 of 4: fructose-bisphosphate aldolase (EC 4.1.2.13). Genes: CSC94_15335 (A0A2G1QL98)
  beta-D-fructose 1,6-bisphosphate = D-glyceraldehyde 3-phosphate + dihydroxyacetone phosphate [RHEA:14729]

Sub-pathway: D-glyceraldehyde 3-phosphate from glycerone phosphate
Step 1 of 1: triose-phosphate isomerase (EC 5.3.1.1). Genes: CSC94_13770 (A0A2G1QMA5), tpiA (CSC94_03915, A0A2G1QSD1)
  D-glyceraldehyde 3-phosphate = dihydroxyacetone phosphate [RHEA:18585]

Sub-pathway: pyruvate from D-glyceraldehyde 3-phosphate
Step 2 of 5: phosphoglycerate kinase (EC 2.7.2.3). Genes: pgk (CSC94_15930, A0A2G1QKN4)
  (2R)-3-phosphoglycerate + ATP = (2R)-3-phospho-glyceroyl phosphate + ADP [RHEA:14801]
Step 3 of 5: phosphoglycerate mutase (2,3-diphosphoglycerate-dependent) (EC 5.4.2.11); phosphoglycerate mutase (2,3-diphosphoglycerate-independent) (EC 5.4.2.12). Genes: gpmA (CSC94_02510, A0A2G1QTQ8)
  (2R)-2-phosphoglycerate = (2R)-3-phosphoglycerate [RHEA:15901]
Step 4 of 5: phosphopyruvate hydratase (EC 4.2.1.11). Genes: eno (CSC94_04130, A0A2G1QQR8)
  (2R)-2-phosphoglycerate = phosphoenolpyruvate + H2O [RHEA:10164]
Step 5 of 5: pyruvate kinase (EC 2.7.1.40). Genes: pyk (CSC94_15940, A0A2G1QKU0), CSC94_10400 (A0A2G1QNB5)
  pyruvate + ATP = phosphoenolpyruvate + ADP + H(+) [RHEA:18157]
